ADP-L-glycero-beta-D-manno-heptose biosynthesis in Kaistia soli DSM 19436

Class: Nucleotide-sugar biosynthesis. Proteins placed by automatic annotation (unreviewed entries).

Sub-pathway: ADP-L-glycero-beta-D-manno-heptose from D-glycero-beta-D-manno-heptose 7-phosphate
Step 3 of 4: D-glycero-beta-D-manno-heptose 1-phosphate adenylyltransferase (EC 2.7.7.70); D-glycero-beta-D-manno-heptose-7-phosphate kinase (EC 2.7.1.167). Genes: hldE (SAMN02745157_4332, A0A1M5KBW3)
  D-glycero-beta-D-manno-heptose 1-phosphate + ATP + H(+) = ADP-D-glycero-beta-D-manno-heptose + diphosphate [RHEA:27465]
  D-glycero-beta-D-manno-heptose 7-phosphate + ATP = D-glycero-beta-D-manno-heptose 1,7-bisphosphate + ADP + H(+) [RHEA:27473]
Step 4 of 4: ADP-glyceromanno-heptose 6-epimerase (EC 5.1.3.20). Genes: hldD (SAMN02745157_4334, A0A1M5KC39)
  ADP-D-glycero-beta-D-manno-heptose = ADP-L-glycero-beta-D-manno-heptose [RHEA:17577]
